Pathway: Integrin signaling - Dermacentor silvarum
KEGG pathway dsv04518
Organism: Dermacentor silvarum (Eukaryotes > Animals > other Arthropods > Chelicerates)
Derived from the reference map by orthology, which does not show that the pathway is active here.

Interactions and regulation (reference wiring, genes placed by orthology):
  Key: -> activation, -| inhibition, => induced expression, =| repressed expression, --- binding, -+- dissociation, ..> indirect effect, -/- lost interaction, ... state change.
  wb group (wb, LanA, LanB1, 119434728 [LAMC1], 119445925 [LAMC1]) -> mys
  119436962 [COL4A]/119466602 [COL9A] -> mys
  wb group -> mys
  119436962 [COL4A]/119466602 [COL9A] -> mys
  wb group -> mys
  Tsp -> mys
  wb group -> mys
  Tsp -> mys
  119436962 [COL4A]/119466602 [COL9A] -> mys
  119436962 [COL4A]/119466602 [COL9A] -> mys
  wb group -> mys
  Tsp -> mys
  119448097 [FREM1_2] -> mys
  Tsp -> 119442818 [ITGAV]
  Tsp group (Tsp, wb, LanA, LanB1, 119436962 [COL4A], 119466602 [COL9A], 119448097 [FREM1_2], 119434728 [LAMC1], 119445925 [LAMC1]) -> the complex of mys + 119442822 [ITGA9]/119442818 [ITGAV]
  the complex of mys + 119442822 [ITGA9]/119442818 [ITGAV] -> jbug/cher; rhea; Vinc; 119445820 [PXN]; Actn; 119457715 [FERMT2]; the complex of 119463881 [PARV]/119464226 [PARV] + stck/119442098 [LIMS1_2] + Ilk; Fak; Src64B
  119445820 [PXN] -> 119442024 [ACTB_G1]/119452990 [ACTB_G1]
  Vinc -> 119442024 [ACTB_G1]/119452990 [ACTB_G1]
  rhea -> 119442024 [ACTB_G1]/119452990 [ACTB_G1]
  jbug/cher -> 119442024 [ACTB_G1]/119452990 [ACTB_G1]
  the complex of 119463881 [PARV]/119464226 [PARV] + stck/119442098 [LIMS1_2] + Ilk -> 119442024 [ACTB_G1]/119452990 [ACTB_G1]
  Actn -> 119442024 [ACTB_G1]/119452990 [ACTB_G1]
  Src64B -> Pi3K21B/Pi3K92E/119446413 [PIK3CA_B_D]
  Pi3K21B/Pi3K92E/119446413 [PIK3CA_B_D] -> 119464320 [AKT] (indirect effect)
  119464320 [AKT] -> Tor (phosphorylation)
  Fak -> Pi3K21B/Pi3K92E/119446413 [PIK3CA_B_D]
  Ilk -| 119453201 [GSK3B]/119456066 [GSK3B] (phosphorylation)
  Ilk -> 119464320 [AKT] (phosphorylation)
  119453201 [GSK3B]/119456066 [GSK3B] -| arm (phosphorylation)
  arm -> 119463332 [CCND3]/119463999 [CCND3]/119464896 [CCND3] (indirect effect)
  Mtl group (Mtl, Rac1, 119432541 [RAC1], 119441776 [RAC1]) -> 119442024 [ACTB_G1]/119452990 [ACTB_G1] (indirect effect)
  Cdc42 -> 119442024 [ACTB_G1]/119452990 [ACTB_G1] (indirect effect)
  Egfr group (Egfr, Pvr, 119461277 [MET], 119462194 [MET]) --- dock
  dock --- stck/119442098 [LIMS1_2]

Genes:
  119436962: LOW QUALITY PROTEIN: collagen alpha-5(IV) chain-like [K06237]
  119466602: LOW QUALITY PROTEIN: collagen alpha-1(IX) chain-like [K08131]
  wb (119431528): LOW QUALITY PROTEIN: laminin subunit alpha-1-like [K05637]
  LanA (119466105): LOW QUALITY PROTEIN: laminin subunit alpha-like [K06240]
  LanB1 (119465973): LOW QUALITY PROTEIN: laminin subunit beta-1-like [K06243]
  119434728: laminin subunit gamma-1 [K05635]
  119445925: LOW QUALITY PROTEIN: laminin subunit gamma-1-like [K05635]
  mys (119441848): integrin beta-PS [K05719]
  Tsp (119464570): LOW QUALITY PROTEIN: cartilage oligomeric matrix protein-like [K04659]
  119442822: integrin alpha-9-like [K06585]
  119448097: LOW QUALITY PROTEIN: FRAS1-related extracellular matrix protein 2-like [K23380]
  119442818: integrin alpha-5 isoform X1 [K06487]
  jbug (119442064): filamin-A-like isoform X1 [K04437]
  cher (119460830): LOW QUALITY PROTEIN: filamin-A-like [K04437]
  rhea (119455349): talin-2 isoform X1 [K06271]
  119445820: paxillin isoform X1 [K05760]
  Vinc (119433836): vinculin isoform X5 [K05700]
  Actn (119457987): LOW QUALITY PROTEIN: alpha-actinin-like [K05699]
  119457715: LOW QUALITY PROTEIN: unc-112-related protein-like [K17083]
  119463881: LOW QUALITY PROTEIN: histone-lysine N-methyltransferase 2D-like [K06275]
  119464226: beta-parvin [K06275]
  Ilk (119449858): integrin-linked protein kinase [K06272; EC 2.7.11.1]
  stck (119442097): LOW QUALITY PROTEIN: LIM and senescent cell antigen-like-containing domain protein 1 [K23354]
  119442098: LIM and senescent cell antigen-like-containing domain protein 1 [K23354]
  119442024: actin-5C-like [K05692]
  119452990: actin, clone 403 [K05692]
  119432541: LOW QUALITY PROTEIN: ras-related protein Rac1-like [K04392]
  Mtl (119441383): ras-related C3 botulinum toxin substrate 1 [K04392]
  119441776: ras-related protein Rac1 [K04392]
  Rac1 (119453550): ras-related protein Rac1 [K04392]
  Cdc42 (119446850): cdc42 homolog [K04393]
  119453201: glycogen synthase kinase-3 beta [K03083; EC 2.7.11.26]
  119456066: glycogen synthase kinase-3 beta isoform X1 [K03083; EC 2.7.11.26]
  arm (119462045): armadillo segment polarity protein-like [K02105]
  119463332: G1/S-specific cyclin-D2 [K10152]
  119463999: G1/S-specific cyclin-D3-like [K10152]
  119464896: G1/S-specific cyclin-D2 [K10152]
  119464320: RAC-beta serine/threonine-protein kinase-like [K04456; EC 2.7.11.1]
  Tor (119446821): serine/threonine-protein kinase mTOR [K07203; EC 2.7.11.1]
  Fak (119431409): LOW QUALITY PROTEIN: focal adhesion kinase 1-like [K05725; EC 2.7.10.2]
  Src64B (119432011): tyrosine-protein kinase fyna [K05704; EC 2.7.10.2]
  Pi3K92E (119445433): phosphatidylinositol 4,5-bisphosphate 3-kinase catalytic subunit beta isoform [K00922; EC 2.7.1.153]
  119446413: phosphatidylinositol 4,5-bisphosphate 3-kinase catalytic subunit alpha isoform-like [K00922; EC 2.7.1.153]
  Pi3K21B (119433196): phosphatidylinositol 3-kinase regulatory subunit alpha-like isoform X2 [K02649]
  Egfr (119442537): LOW QUALITY PROTEIN: epidermal growth factor receptor-like [K04361; EC 2.7.10.1]
  Pvr (119450045): vascular endothelial growth factor receptor 1-like isoform X1 [K05096; EC 2.7.10.1]
  119461277: hepatocyte growth factor receptor-like isoform X1 [K05099; EC 2.7.10.1]
  119462194: hepatocyte growth factor receptor [K05099; EC 2.7.10.1]
  dock (119442010): cytoplasmic protein NCK2 [K19862]
